# Glycerolipid metabolism - Flagellimonas rhodophyticola
KEGG pathway frh00561
Organism: Flagellimonas rhodophyticola (Prokaryotes > Bacteria > Bacteroidota > Flagellimonas)
Projected from a reference pathway through KEGG orthologs, so not all of it need apply to this organism.
Only part of this genome's gene assignments is listed here.
Class: Metabolism > Lipid metabolism

Reactions
* Glycerol => sn-Glycerol 3-phosphate. ATP + Glycerol <=> ADP + sn-Glycerol 3-phosphate (R00847, EC 2.7.1.30). Catalysed by glycerol kinase: glpK (ACOKFG_15175).
